A KEGG organism pathway
Organism: Bacillus nitratireducens (Prokaryotes > Bacteria > Bacilli > Bacillus)
Genes are placed on KEGG's reference pathway by orthology. The organism may not use every step.

Reactions:
  UDP-N-acetyl-alpha-D-glucosamine => UDP-N-acetyl-3-(1-carboxyvinyl)-D-glucosamine. Phosphoenolpyruvate + UDP-N-acetyl-alpha-D-glucosamine <=> UDP-N-acetyl-3-(1-carboxyvinyl)-D-glucosamine + Orthophosphate (R00660, EC 2.5.1.7). Catalysed by UDP-N-acetylglucosamine 1-carboxyvinyltransferase: murA (GSN03_25335), murA (GSN03_25570).
  UDP-N-acetyl-3-(1-carboxyvinyl)-D-glucosamine => UDP-N-acetylmuramate. UDP-N-acetylmuramate + NAD+ <=> UDP-N-acetyl-3-(1-carboxyvinyl)-D-glucosamine + NADH + H+ (R03191, EC 1.3.1.98). Catalysed by UDP-N-acetylmuramate dehydrogenase: murB (GSN03_18480), GSN03_24230.
  UDP-N-acetylmuramate => UDP-N-acetylmuramoyl-L-alanine. ATP + UDP-N-acetylmuramate + L-Alanine <=> ADP + Orthophosphate + UDP-N-acetylmuramoyl-L-alanine (R03193, EC 6.3.2.8). Catalysed by UDP-N-acetylmuramate--alanine ligase: murC (GSN03_22300).
  UDP-N-acetylmuramoyl-L-alanine => UDP-N-acetylmuramoyl-L-alanyl-D-glutamate. ATP + UDP-N-acetylmuramoyl-L-alanine + D-Glutamate <=> ADP + Orthophosphate + UDP-N-acetylmuramoyl-L-alanyl-D-glutamate (R02783, EC 6.3.2.9). Catalysed by UDP-N-acetylmuramoylalanine--D-glutamate ligase: murD (GSN03_18495).
  UDP-N-acetylmuramoyl-L-alanyl-gamma-D-glutamyl-L-lysine + D-Alanyl-D-alanine => UDPMurNAc(oyl-L-Ala-D-gamma-Glu-L-Lys-D-Ala-D-Ala). ATP + UDP-N-acetylmuramoyl-L-alanyl-gamma-D-glutamyl-L-lysine + D-Alanyl-D-alanine <=> ADP + Orthophosphate + UDPMurNAc(oyl-L-Ala-D-gamma-Glu-L-Lys-D-Ala-D-Ala) (R04573, EC 6.3.2.10). Catalysed by UDP-N-acetylmuramoyl-tripeptide--D-alanyl-D-alanine ligase: murF (GSN03_01250).
  UDPMurNAc(oyl-L-Ala-D-gamma-Glu-L-Lys-D-Ala-D-Ala) + di-trans,poly-cis-Undecaprenyl phosphate => MurAc(oyl-L-Ala-D-gamma-Glu-L-Lys-D-Ala-D-Ala)-diphospho-undecaprenol. UDPMurNAc(oyl-L-Ala-D-gamma-Glu-L-Lys-D-Ala-D-Ala) + di-trans,poly-cis-Undecaprenyl phosphate <=> UMP + MurAc(oyl-L-Ala-D-gamma-Glu-L-Lys-D-Ala-D-Ala)-diphospho-undecaprenol (R05629, EC 2.7.8.13). Catalysed by phospho-N-acetylmuramoyl-pentapeptide-transferase: mraY (GSN03_18500).
  MurAc(oyl-L-Ala-D-gamma-Glu-L-Lys-D-Ala-D-Ala)-diphospho-undecaprenol => Undecaprenyl-diphospho-N-acetylmuramoyl-(N-acetylglucosamine)-L-alanyl-gamma-D-glutamyl-L-lysyl-D-alanyl-D-alanine. MurAc(oyl-L-Ala-D-gamma-Glu-L-Lys-D-Ala-D-Ala)-diphospho-undecaprenol + UDP-N-acetyl-alpha-D-glucosamine <=> Undecaprenyl-diphospho-N-acetylmuramoyl-(N-acetylglucosamine)-L-alanyl-gamma-D-glutamyl-L-lysyl-D-alanyl-D-alanine + UDP (R05662, EC 2.4.1.227). Catalysed by UDP-N-acetylglucosamine--N-acetylmuramyl-(pentapeptide) pyrophosphoryl-undecaprenol N-acetylglucosamine transferase: GSN03_17655, murG (GSN03_18485), GSN03_20245.
  UDP-N-acetylmuramoyl-L-alanyl-D-glutamate => UDP-N-acetylmuramoyl-L-alanyl-gamma-D-glutamyl-meso-2,6-diaminopimelate. ATP + UDP-N-acetylmuramoyl-L-alanyl-D-glutamate + meso-2,6-Diaminoheptanedioate <=> ADP + Orthophosphate + UDP-N-acetylmuramoyl-L-alanyl-gamma-D-glutamyl-meso-2,6-diaminopimelate (R02788, EC 6.3.2.13). Catalysed by UDP-N-acetylmuramoyl-L-alanyl-D-glutamate--2,6-diaminopimelate ligase: murE (GSN03_18505).
  UDP-N-acetylmuramoyl-L-alanyl-gamma-D-glutamyl-meso-2,6-diaminopimelate + D-Alanyl-D-alanine => UDP-N-acetylmuramoyl-L-alanyl-D-glutamyl-6-carboxy-L-lysyl-D-alanyl-D-alanine. ATP + UDP-N-acetylmuramoyl-L-alanyl-gamma-D-glutamyl-meso-2,6-diaminopimelate + D-Alanyl-D-alanine <=> ADP + Orthophosphate + UDP-N-acetylmuramoyl-L-alanyl-D-glutamyl-6-carboxy-L-lysyl-D-alanyl-D-alanine (R04617, EC 6.3.2.10). Catalysed by UDP-N-acetylmuramoyl-tripeptide--D-alanyl-D-alanine ligase: murF.
  UDP-N-acetylmuramoyl-L-alanyl-D-glutamyl-6-carboxy-L-lysyl-D-alanyl-D-alanine + di-trans,poly-cis-Undecaprenyl phosphate => Undecaprenyl-diphospho-N-acetylmuramoyl-L-alanyl-D-glutamyl-meso-2,6-diaminopimeloyl-D-alanyl-D-alanine. UDP-N-acetylmuramoyl-L-alanyl-D-glutamyl-6-carboxy-L-lysyl-D-alanyl-D-alanine + di-trans,poly-cis-Undecaprenyl phosphate <=> UMP + Undecaprenyl-diphospho-N-acetylmuramoyl-L-alanyl-D-glutamyl-meso-2,6-diaminopimeloyl-D-alanyl-D-alanine (R05630, EC 2.7.8.13). Catalysed by phospho-N-acetylmuramoyl-pentapeptide-transferase: mraY.
  Undecaprenyl-diphospho-N-acetylmuramoyl-L-alanyl-D-glutamyl-meso-2,6-diaminopimeloyl-D-alanyl-D-alanine => Undecaprenyl-diphospho-N-acetylmuramoyl-(N-acetylglucosamine)-L-alanyl-D-glutamyl-meso-2,6-diaminopimeloyl-D-alanyl-D-alanine. Undecaprenyl-diphospho-N-acetylmuramoyl-L-alanyl-D-glutamyl-meso-2,6-diaminopimeloyl-D-alanyl-D-alanine + UDP-N-acetyl-alpha-D-glucosamine <=> Undecaprenyl-diphospho-N-acetylmuramoyl-(N-acetylglucosamine)-L-alanyl-D-glutamyl-meso-2,6-diaminopimeloyl-D-alanyl-D-alanine + UDP (R05032, EC 2.4.1.227). Catalysed by UDP-N-acetylglucosamine--N-acetylmuramyl-(pentapeptide) pyrophosphoryl-undecaprenol N-acetylglucosamine transferase: GSN03_17655, murG, GSN03_20245.
  UDP-N-acetyl-3-(1-carboxyvinyl)-D-glucosamine => UDP-N-acetylmuramate. UDP-N-acetylmuramate + NADP+ <=> UDP-N-acetyl-3-(1-carboxyvinyl)-D-glucosamine + NADPH + H+ (R03192, EC 1.3.1.98). Catalysed by UDP-N-acetylmuramate dehydrogenase: murB, GSN03_24230.
  D-Alanine <=> D-Alanyl-D-alanine. ATP + 2 D-Alanine <=> ADP + Orthophosphate + D-Alanyl-D-alanine (R01150, EC 6.3.2.4). Catalysed by D-alanine-D-alanine ligase: GSN03_01245, ddlB (GSN03_13165).
  di-trans,poly-cis-Undecaprenol => di-trans,poly-cis-Undecaprenyl phosphate. ATP + di-trans,poly-cis-Undecaprenol <=> ADP + di-trans,poly-cis-Undecaprenyl phosphate (R05626, EC 2.7.1.66). Catalysed by undecaprenol kinase: GSN03_20480.
  trans,trans-Farnesyl diphosphate => di-trans,poly-cis-Undecaprenyl diphosphate. trans,trans-Farnesyl diphosphate + 8 Isopentenyl diphosphate <=> di-trans,poly-cis-Undecaprenyl diphosphate + 8 Diphosphate (R06447, EC 2.5.1.31). Catalysed by undecaprenyl diphosphate synthase: uppS (GSN03_18045).
  di-trans,poly-cis-Undecaprenyl diphosphate => di-trans,poly-cis-Undecaprenyl phosphate. di-trans,poly-cis-Undecaprenyl diphosphate + H2O <=> di-trans,poly-cis-Undecaprenyl phosphate + Orthophosphate (R05627, EC 3.6.1.27). Catalysed by undecaprenyl-diphosphatase: uppP (GSN03_01535), GSN03_03705, uppP (GSN03_07020), GSN03_12775; undecaprenyl-diphosphatase: GSN03_13015, GSN03_27255.

Other genes on the map:
  GSN03_07845: PBP1A family penicillin-binding protein [K05366; EC 2.4.99.28, 3.4.16.4]
  GSN03_11450: PBP1A family penicillin-binding protein [K05366; EC 2.4.99.28, 3.4.16.4]
  GSN03_05585: PBP1A family penicillin-binding protein [K12555; EC 2.4.99.28, 3.4.16.4]
  GSN03_07375: PBP1A family penicillin-binding protein [K12555; EC 2.4.99.28, 3.4.16.4]
  GSN03_25745: PBP1A family penicillin-binding protein [K21464; EC 2.4.99.28, 3.4.16.4]
  spoVE (GSN03_18490): stage V sporulation protein E [K03588; EC 2.4.99.28]
  ftsW (GSN03_18670): putative lipid II flippase FtsW [K03588; EC 2.4.99.28]
  GSN03_06180: FtsW/RodA/SpoVE family cell cycle protein [K05837; EC 2.4.99.28]
  GSN03_19745: FtsW/RodA/SpoVE family cell cycle protein [K05837; EC 2.4.99.28]
  GSN03_18515: PASTA domain-containing protein [K08724]
  GSN03_18510: stage V sporulation protein D [K08384]
  GSN03_12245: penicillin-binding protein [K21465]
  GSN03_13090: penicillin-binding protein [K21465]
  GSN03_14920: penicillin-binding protein [K21465]
  GSN03_20345: penicillin-binding protein [K21465]
  GSN03_00070: serine hydrolase [K07258; EC 3.4.16.4]
  GSN03_06480: D-alanyl-D-alanine carboxypeptidase [K07258; EC 3.4.16.4]
  GSN03_07445: D-alanyl-D-alanine carboxypeptidase [K07258; EC 3.4.16.4]
  GSN03_09540: D-alanyl-D-alanine carboxypeptidase [K07258; EC 3.4.16.4]
  GSN03_12155: D-alanyl-D-alanine carboxypeptidase [K07258; EC 3.4.16.4]
  GSN03_12420: D-alanyl-D-alanine carboxypeptidase [K07258; EC 3.4.16.4]
  dacF (GSN03_19330): serine-type D-Ala-D-Ala carboxypeptidase DacF [K07258; EC 3.4.16.4]
  GSN03_23955: D-alanyl-D-alanine carboxypeptidase [K07258; EC 3.4.16.4]
  GSN03_25815: serine hydrolase [K07258; EC 3.4.16.4]
  GSN03_10060: D-alanyl-D-alanine carboxypeptidase family protein [K07260; EC 3.4.17.14]
  GSN03_15550: D-alanyl-D-alanine carboxypeptidase family protein [K07260; EC 3.4.17.14]
  GSN03_21440: D-alanyl-D-alanine carboxypeptidase family protein [K07260; EC 3.4.17.14]
  GSN03_23140: D-Ala-D-Ala carboxypeptidase VanY [K07260; EC 3.4.17.14]

The pathway described above: Peptidoglycan biosynthesis - Bacillus nitratireducens
KEGG pathway bnt00550
Class: Metabolism > Glycan biosynthesis and metabolism

Peptidoglycan is a macromolecule made of long aminosugar strands cross-linked by short peptides. It forms the cell wall in bacteria surrounding the cytoplasmic membrane. The glycan strands are typically comprised of repeating N-acetylglucosamine (GlcNAc) and N-acetylmuramic acid (MurNAc) disaccharides. Each MurNAc is linked to a peptide of three to five amino acid residues. Disaccharide subunits are first assembled on the cytoplasmic side of the bacterial membrane on a polyisoprenoid anchor (lipid I and II). Polymerization of disaccharide subunits by transglycosylases and cross-linking of glycan strands by transpeptidases occur on the other side of the membrane. Bacterial cell wall biosynthesis inhibitors form a major class of antibiotics.
